Phospholipid metabolism in Thomasclavelia ramosa DSM 1402

Class: Lipid metabolism. Proteins placed by automatic annotation (unreviewed entries).

Member: acyl phosphate:glycerol-3-phosphate acyltransferase (EC 2.3.1.275). Genes: plsY (CLORAM_02541, B0N7F8)
  an acyl phosphate + sn-glycerol 3-phosphate = a 1-acyl-sn-glycero-3-phosphate + phosphate [RHEA:34075]
Member: phosphate acyltransferase (EC 2.3.1.274). Genes: plsX (CLORAM_01416, B0N2Z0)
  a fatty acyl-[ACP] + phosphate = an acyl phosphate + holo-[ACP] [RHEA:42292]
